Organism: Rattus norvegicus (translated from human by orthology)
Evidence: text mining, prediction, high-throughput screens or automatic expansion of pathway diagrams; not curated as such by hand

Text-mined or predicted regulation:
Transcription factors without a cited paper, each regulates transcription of [this gene product]: A0A8I5ZMQ8 [ENCODE-proximal, PAZAR, DoRothEA confidence D]; Egr1, Foxa1, Hnf4a, Zfp263 [PAZAR, DoRothEA confidence D]; Myc, Rad21 [ENCODE-proximal]; Tfap2c [JASPAR, PAZAR, DoRothEA confidence C]

Target: F1LMD7
Identifier: F1LMD7